A KEGG organism pathway
Organism: Capsicum annuum (peppers) (Eukaryotes > Plants > Eudicots > Nightshade family)
Genes are placed on KEGG's reference pathway by orthology. The organism may not use every step.

[Interactions and regulation (reference wiring, genes placed by orthology)]
* 107852487 [PEX1] is linked to 107873722 [PEX6] (relation type not given).
* 107860639 [PEX7] is linked to 107845294 [PEX5] (relation type not given).
* 107845294 [PEX5] is linked to 107875908 [PEX14]/107862390 [PEX14] (relation type not given).
* 107873578 [PEX13] is linked to 107875908 [PEX14]/107862390 [PEX14] (relation type not given).

[Genes]
* 107875640: peroxisome biogenesis protein 16 isoform X1 [K13335]
* 107872660: peroxisome biogenesis protein 16 isoform X1 [K13335]
* 107861908: peroxisome biogenesis protein 3-2 [K13336]
* 107867928: peroxisome biogenesis protein 19-1 [K13337]
* 107874899: peroxisome biogenesis protein 19-1 isoform X1 [K13337]
* 107852487: peroxisome biogenesis protein 1 isoform X1 [K13338; EC 3.6.4.-]
* 107873722: peroxisome biogenesis protein 6 [K13339; EC 3.6.4.-]
* 107860639: peroxisome biogenesis protein 7 [K13341]
* 107845294: peroxisome biogenesis protein 5 [K13342]
* 107875908: peroxisomal membrane protein PEX14 isoform X1 [K13343]
* 107862390: peroxisomal membrane protein PEX14 [K13343]
* 107873578: peroxisomal membrane protein 13 [K13344]
* 107871348: peroxisome biogenesis protein 12 isoform X1 [K13345]
* 107838930: peroxisome biogenesis factor 10 isoform X2 [K13346; EC 2.3.2.27]
* 107876117: peroxisome biogenesis protein 2 [K06664; EC 2.3.2.27, 2.3.2.36]
* 107868316: peroxisomal membrane protein PMP22 [K13347]
* 107853104: peroxisomal membrane protein PMP22 [K13347]
* 107862786: protein sym-1 isoform X1 [K13347]
* 107859605: peroxisomal membrane protein PMP22 [K13347]
* 107878412: protein SYM1 [K13348]
* 107840191: PXMP2/4 family protein 4 [K13348]
* 107878690: uncharacterized protein LOC107878690 [K13348]
* 107845771: protein SYM1 [K13348]
* 107847525: protein Mpv17 [K13348]
* 107851423: PXMP2/4 family protein 4 [K13348]
* 107871101: peroxisomal nicotinamide adenine dinucleotide carrier [K13354]
* 107870670: peroxisomal nicotinamide adenine dinucleotide carrier [K13354]
* 107860091: 2-hydroxyacyl-CoA lyase [K12261; EC 4.1.2.63]
* 107847498: phytanoyl-CoA dioxygenase [K00477; EC 1.14.11.18]
* 107867684: peroxisomal acyl-coenzyme A oxidase 1 [K00232; EC 1.3.3.6]
* 107850447: acyl-coenzyme A oxidase 2, peroxisomal [K00232; EC 1.3.3.6]
* 107845290: acyl-coenzyme A oxidase 3, peroxisomal isoform X3 [K00232; EC 1.3.3.6]
* 107843433: acyl-coenzyme A oxidase 4, peroxisomal [K00232; EC 1.3.3.6]
* 107845997: acyl-coenzyme A oxidase 4, peroxisomal [K00232; EC 1.3.3.6]
* 107863083: 3-ketoacyl-CoA thiolase 2, peroxisomal isoform X1 [K07513; EC 2.3.1.16]
* 107864515: 3-ketoacyl-CoA thiolase 2, peroxisomal [K07513; EC 2.3.1.16]
* 107842456: 3-ketoacyl CoA thiolase 1, peroxisomal isoform X1 [K07513; EC 2.3.1.16]
* 107878931: peroxisomal 2,4-dienoyl-CoA reductase [(3E)-enoyl-CoA-producing] [K13237; EC 1.3.1.124]
* 107860535: delta(3,5)-Delta(2,4)-dienoyl-CoA isomerase, peroxisomal [K12663; EC 5.3.3.21]
* 107850364: ABC transporter D family member 1 [K25819; EC 7.6.2.4]
* 107840375: long chain acyl-CoA synthetase 1 [K01897; EC 6.2.1.3]
* 107851776: long chain acyl-CoA synthetase 4 isoform X1 [K01897; EC 6.2.1.3]
* 107864341: probable acyl-activating enzyme 16, chloroplastic isoform X1 [K01897; EC 6.2.1.3]
* 107868016: long chain acyl-CoA synthetase 9, chloroplastic isoform X1 [K01897; EC 6.2.1.3]
* 107854884: long chain acyl-CoA synthetase 6, peroxisomal isoform X1 [K01897; EC 6.2.1.3]
* 107864092: long chain acyl-CoA synthetase 6, peroxisomal [K01897; EC 6.2.1.3]
* 107840372: probable CoA ligase CCL6 isoform X1 [K01897; EC 6.2.1.3]
* 107840373: probable CoA ligase CCL6 [K01897; EC 6.2.1.3]
* 107878096: long chain acyl-CoA synthetase 8 [K01897; EC 6.2.1.3]
* 107839318: long chain acyl-CoA synthetase 4 isoform X1 [K01897; EC 6.2.1.3]
* 107855307: long chain acyl-CoA synthetase 4-like [K01897; EC 6.2.1.3]
* 107840916: long chain acyl-CoA synthetase 8 [K01897; EC 6.2.1.3]
* 107875591: nudix hydrolase 19, chloroplastic [K03426; EC 3.6.1.22]
* 107857656: malonyl-CoA decarboxylase, mitochondrial isoform X1 [K01578; EC 4.1.1.9]
* 107866310: fatty acyl-CoA reductase 2, chloroplastic [K13356; EC 1.2.1.84]
* 107879412: fatty acyl-CoA reductase 3-like [K13356; EC 1.2.1.84]
* 107874046: fatty acyl-CoA reductase 2, chloroplastic-like [K13356; EC 1.2.1.84]
* 107875646: fatty acyl-CoA reductase 3 isoform X1 [K13356; EC 1.2.1.84]
* 107848361: fatty acyl-CoA reductase 3 [K13356; EC 1.2.1.84]
* 107841629: fatty acyl-CoA reductase 2, chloroplastic-like [K13356; EC 1.2.1.84]
* 107841634: fatty acyl-CoA reductase 2, chloroplastic-like [K13356; EC 1.2.1.84]
* 107848464: alcohol-forming fatty acyl-CoA reductase [K13356; EC 1.2.1.84]
* 107839938: fatty acyl-CoA reductase 3 isoform X1 [K13356; EC 1.2.1.84]
* 107845144: fatty acyl-CoA reductase 2, chloroplastic [K13356; EC 1.2.1.84]
* 107842174: fatty acyl-CoA reductase 2, chloroplastic-like [K13356; EC 1.2.1.84]
* 107843219: LOW QUALITY PROTEIN: fatty acyl-CoA reductase 2, chloroplastic [K13356; EC 1.2.1.84]
* 107843220: fatty acyl-CoA reductase 2, chloroplastic-like [K13356; EC 1.2.1.84]
* 107874650: fatty acyl-CoA reductase 3-like [K13356; EC 1.2.1.84]
* 107839547: mevalonate kinase [K00869; EC 2.7.1.36]
* 107850292: serine--glyoxylate aminotransferase [K00830; EC 2.6.1.44, 2.6.1.45, 2.6.1.51]
* 107860662: isocitrate dehydrogenase [NADP] [K00031; EC 1.1.1.42]
* 107863838: uncharacterized protein LOC107863838 [K00031; EC 1.1.1.42]
* 107880057: isocitrate dehydrogenase [K00031; EC 1.1.1.42]
* 107878768: uncharacterized protein LOC107878768 [K00031; EC 1.1.1.42]
* 107851123: isocitrate dehydrogenase [NADP] [K00031; EC 1.1.1.42]
* 124885531: uncharacterized protein LOC124885531 [K00031; EC 1.1.1.42]
* 107849051: probable sarcosine oxidase [K00306; EC 1.5.3.1, 1.5.3.7]
* 107856843: hydroxymethylglutaryl-CoA lyase, mitochondrial [K01640; EC 4.1.3.4]
* 107841645: hydroxymethylglutaryl-CoA lyase, mitochondrial [K01640; EC 4.1.3.4]
* 107852026: glycolate oxidase 1 [K11517; EC 1.1.3.15]
* 107861682: peroxisomal (S)-2-hydroxyacid oxidase GLO4 [K11517; EC 1.1.3.15]
* 107838817: glycolate oxidase 1 [K11517; EC 1.1.3.15]
* 107861683: peroxisomal (S)-2-hydroxyacid oxidase GLO4 isoform X1 [K11517; EC 1.1.3.15]
* 107845595: glycolate oxidase 1 isoform X2 [K11517; EC 1.1.3.15]
* 107859787: catalase isozyme 1 [K03781; EC 1.11.1.6]
* 107866793: catalase isozyme 3 [K03781; EC 1.11.1.6]
* 107850312: catalase [K03781; EC 1.11.1.6]
* 107847894: superoxide dismutase [Cu-Zn], chloroplastic isoform X1 [K04565; EC 1.15.1.1]
* 107845823: superoxide dismutase [Cu-Zn] 2 [K04565; EC 1.15.1.1]
* 107842480: superoxide dismutase [Cu-Zn] [K04565; EC 1.15.1.1]
* 107873096: superoxide dismutase [Fe], chloroplastic isoform X2 [K04564; EC 1.15.1.1]
* 107873354: superoxide dismutase [Fe], chloroplastic isoform X2 [K04564; EC 1.15.1.1]
* 107873309: superoxide dismutase [Mn], mitochondrial [K04564; EC 1.15.1.1]
* 107871142: superoxide dismutase [Mn], mitochondrial [K04564; EC 1.15.1.1]
* 107851235: superoxide dismutase [Fe] 3, chloroplastic isoform X1 [K04564; EC 1.15.1.1]
* 107853580: xanthine dehydrogenase 1 isoform X1 [K00106; EC 1.17.1.4, 1.17.3.2]
* 107870095: tropinone reductase-like 3 isoform X1 [K11147; EC 1.1.-.-]
* 107851184: tropinone reductase-like 3 [K11147; EC 1.1.-.-]

This pathway is Peroxisome - Capsicum annuum (peppers).
KEGG pathway cann04146
Class: Cellular Processes > Transport and catabolism
